EMBL GEMs Saccharophagus degradans 2 40: Alternate Carbon Metabolism
Organism: Saccharophagus degradans 2 40
73 reactions and 61 genes.
The model file names no subsystems; reactions are grouped by the subsystem or pathway that their identifiers have in BiGG, VMH, KEGG or MetaCyc, so a group may be only a fragment of its pathway.

- 5-Dehydro-D-gluconate + H+ + NADPH ⇌ D-Gluconate + NADP+ in the cytosol. 5-dehydro-D-gluconate reductase (EC 1.1.1.69), encoded by WP_011467431.1.
- ATP + D-Gluconate → 6-Phospho-D-gluconate + ADP + H+ in the cytosol. Gluconokinase (EC 2.7.1.12), encoded by WP_011467387.1.
- D-Ribulose 5-phosphate ⇌ D-Arabinose 5-phosphate in the cytosol. Arabinose-5-phosphate isomerase (EC 5.3.1.13), encoded by WP_011469647.1.
- 1,4-alpha-D-glucan → Maltohexaose in the periplasm. Alpha-amylase (periplasm), encoded by WP_011467058.1.
- ATP + CoA + Propionate (n-C3:0) → ADP + Phosphate + Propanoyl-CoA in the cytosol. Acetate-CoA ligase (ADP-forming) (EC 6.2.1.13), encoded by WP_011466494.1.
- 2-Oxobutanoate + CoA + Ferredoxin (oxidized form 4:2) ⇌ CO2 + H+ + Propanoyl-CoA + Ferredoxin (reduced form 4:2) in the cytosol. Pyruvate synthase, no gene assigned.
- N-acetylmuramate 6-phosphate + H2O → N-Acetyl-D-glucosamine 6-phosphate + D-Lactate in the cytosol. N-acetylmuramate 6-phosphate hydrolase (EC 4.2.1.126), no gene assigned.
- N-Acetyl-D-glucosamine 6-phosphate + H2O → Acetate + D-Glucosamine 6-phosphate in the cytosol. N-acetylglucosamine-6-phosphate deacetylase (EC 3.5.1.25), encoded by WP_011469513.1.
- D-Glyceraldehyde + H+ + NADH ⇌ Glycerol + NAD+ in the cytosol. Alcohol dehydrogenase (glycerol) (EC 1.1.1.72), encoded by WP_011466540.1 or WP_011469362.1.
- ATP + Glycerol → ADP + Glycerol 3-phosphate + H+ in the cytosol. Glycerol kinase (EC 2.7.1.30), encoded by WP_011467962.1.
- Glycerol 3-phosphate + NADP+ ⇌ Dihydroxyacetone phosphate + H+ + NADPH in the cytosol. Glycerol-3-phosphate dehydrogenase (NADP) (EC 1.1.1.94), encoded by WP_041325672.1.
- Dihydroxyacetone phosphate + H2O → Dihydroxyacetone + Phosphate in the cytosol. Alkaline phosphatase (EC 3.1.3.2), encoded by WP_011467138.1.
- D-Tagatose 1,6-biphosphate ⇌ Dihydroxyacetone phosphate + Glyceraldehyde 3-phosphate in the cytosol. Tagatose-bisphosphate aldolase (EC 4.1.2.40), no gene assigned.
- D-Altronate → 2-Dehydro-3-deoxy-D-gluconate + H2O in the cytosol. Altronate hydrolase (EC 4.2.1.7), encoded by WP_011467437.1.
- 2-Dehydro-3-deoxy-D-gluconate + ATP → 2-Dehydro-3-deoxy-D-gluconate 6-phosphate + ADP + H+ in the cytosol. 2-dehydro-3-deoxygluconokinase (EC 2.7.1.45), encoded by WP_011469751.1.
- D Arabinose ⇌ D-Ribulose in the cytosol. L-fucose isomerase (EC 5.3.1.3), encoded by WP_011467738.1.
- L-Arabinose ⇌ L-Ribulose in the cytosol. L-arabinose isomerase (EC 5.3.1.4), encoded by WP_011467257.1.
- ATP + L-Ribulose → ADP + H+ + L-Ribulose 5-phosphate in the cytosol. L-ribulokinase (L-ribulose) (EC 2.7.1.16), encoded by WP_011467255.1.
- L-Ribulose 5-phosphate ⇌ D-Xylulose 5-phosphate in the cytosol. L-ribulose-phosphate 4-epimerase (EC 5.1.3.4), encoded by WP_011467256.1.
- H2O + Cyclic diguanosine monophosphate → H+ + 5-Phosphoguanylyl(3->5)guanosine in the cytosol. 3,5-cyclic-nucleotide phosphodiesterase, encoded by WP_011467105.1 or WP_011467153.1 or WP_011467594.1 or WP_011467841.1 or WP_011468702.1 or WP_011469450.1 or WP_011469518.1 or WP_011469787.1 or WP_011470275.1 or WP_041325904.1.
- Cytidine + H2O → Cytosine + D-Ribose in the cytosol. Cytidine hydrolase (EC 3.2.2.8), no gene assigned.
- ATP + D-Ribose → ADP + H+ + Alpha-D-Ribose 5-phosphate in the cytosol. Ribokinase (EC 2.7.1.15), no gene assigned.
- Alpha-D-Ribose 1-phosphate ⇌ Alpha-D-Ribose 5-phosphate in the cytosol. Phosphopentomutase (EC 5.4.2, 5.4.2.2, 5.4.2.7), encoded by WP_011467483.1.
- ATP + Deoxyribose → 2-Deoxy-D-ribose 5-phosphate + ADP + H+ in the cytosol. Deoxyribokinase (EC 2.7.1.15), encoded by WP_011466691.1.
- 2-Deoxy-D-ribose 5-phosphate → Acetaldehyde + Glyceraldehyde 3-phosphate in the cytosol. Deoxyribose-phosphate aldolase (EC 4.1.2.4), no gene assigned.
- Glycerol 2-phosphate + H2O → Glycerol + Phosphate in the periplasm. Glycerol 2-phosphate phosphatase (periplasmic) (EC 3.1.3.19), no gene assigned.
- D-Galactarate → 5-Dehydro-4-deoxy-D-glucarate + H2O in the cytosol. Galactarate dehydratase (EC 4.2.1.42), encoded by WP_011467437.1.
- 5-Dehydro-4-deoxy-D-glucarate → 2-Hydroxy-3-oxopropanoate + Pyruvate in the cytosol. 5-dehydro-4-deoxyglucarate aldolase (EC 4.1.2.20), no gene assigned.
- Hydroxypyruvate ⇌ 2-Hydroxy-3-oxopropanoate in the cytosol. Hydroxypyruvate isomerase (EC 5.3.1.22), no gene assigned.
- H2O + Melibiose → D-Galactose + D-Glucose in the cytosol. A-galactosidase (melibiose) (EC 3.2.1.22), encoded by WP_011468977.1.
- ATP + D-Galactose ⇌ ADP + Alpha-D-Galactose 1-phosphate + H+ in the cytosol. Galactokinase (EC 2.7.1.6), encoded by WP_011467579.1 or WP_011470262.1.
- Alpha-D-Galactose 1-phosphate + UDPglucose ⇌ D-Glucose 1-phosphate + UDPgalactose in the cytosol. UDPglucose--hexose-1-phosphate uridylyltransferase (EC 2.7.7.12), encoded by WP_011467580.1.
- D-Glucose 1-phosphate ⇌ D-Glucose 6-phosphate in the cytosol. Phosphoglucomutase (EC 5.4.2.5), encoded by WP_011467253.1 or WP_011467483.1 or WP_011467736.1 or WP_011469838.1.
- D-Glucose 6-phosphate + UDPglucose → H+ + Alpha,alpha'-Trehalose 6-phosphate + UDP in the cytosol. Alpha,alpha-trehalose-phosphate synthase (UDP-forming) (EC 2.4.1.15), no gene assigned.
- H2O + Alpha,alpha'-Trehalose 6-phosphate → D-Glucose 6-phosphate + D-Glucose in the cytosol. Trehalose-6-phosphate hydrolase (EC 3.2.1.93), encoded by WP_011467086.1.
- D-Glucose ⇌ D-Fructose in the cytosol. Xylose isomerase (EC 5.3.1.5), encoded by WP_011468981.1.
- ATP + D-Fructose → ADP + D-Fructose 6-phosphate + H+ in the cytosol. Hexokinase (D-fructose:ATP) (EC 2.7.1.4), encoded by WP_011469116.1.
- D-Mannose 6-phosphate ⇌ D-Fructose 6-phosphate in the cytosol. Mannose-6-phosphate isomerase (EC 5.3.1.8), no gene assigned.
- UDPglucose ⇌ UDPgalactose in the cytosol. UDPglucose 4-epimerase (EC 5.1.3.2), encoded by WP_011467217.1.
- Galactitol 1-phosphate + NAD+ ⇌ H+ + NADH + D-Tagatose 6-phosphate in the cytosol. Galactitol-1-phosphate dehydrogenase (EC 1.1.1.251, 1.1.1.), encoded by WP_011469124.1.
- ATP + D-Tagatose 6-phosphate → ADP + H+ + D-Tagatose 1,6-biphosphate in the cytosol. Phosphofructokinase (EC 2.7.1.56), encoded by WP_011467417.1.
- D-Glucuronate ⇌ D-Fructuronate in the cytosol. Glucuronate isomerase (D-glucuronate) (EC 5.3.1.12), encoded by WP_011467422.1.
- D-Mannonate + NAD+ ⇌ D-Fructuronate + H+ + NADH in the cytosol. Mannonate oxidoreductase (EC 1.1.1.57), encoded by WP_011467423.1.
- D-Galacturonate ⇌ D-Tagaturonate in the cytosol. Glucuronate isomerase (D-galacturonate) (EC 5.3.1.12), encoded by WP_011467422.1.
- D-Altronate + NAD+ ⇌ H+ + NADH + D-Tagaturonate in the cytosol. Tagaturonate reductase (EC 1.1.1.58), no gene assigned.
- ATP + D-Mannose → ADP + H+ + D-Mannose 6-phosphate in the cytosol. Hexokinase (D-mannose:ATP) (EC 2.7.1.7), no gene assigned.
- D-Mannose 1-phosphate ⇌ D-Mannose 6-phosphate in the cytosol. Phosphomannomutase (EC 5.4.2.8), encoded by WP_011467483.1 or WP_011470146.1.
- H+ + Hydroxypyruvate + NADH → (R)-Glycerate + NAD+ in the cytosol. Hydroxypyruvate reductase (NADH) (EC 1.1.1.81), encoded by WP_011469339.1.
- Myo-Inositol + NADP+ ⇌ H+ + NADPH + 2-Inosose in the cytosol. Ketoinositol reductase, encoded by WP_011468769.1.
- H2O + Lactose → D-Galactose + D-Glucose in the cytosol. B-galactosidase (EC 3.2.1.23), encoded by WP_011466733.1 or WP_011467659.1.
- H2O + Lactose → D-Galactose + D-Glucose in the periplasm. B-galactosidase (EC 3.2.1.23), encoded by WP_011466733.1 or WP_011468974.1.
- H2O + L-Lactaldehyde + NAD+ → 2 H+ + L-Lactate + NADH in the cytosol. Lactaldehyde dehydrogenase (EC 1.2.1.22), encoded by WP_011469122.1 or WP_011469362.1.
- H+ + L-Lactaldehyde + NADH ⇌ (S)-Propane-1,2-diol + NAD+ in the cytosol. Lacaldehyde reductase (S-propane-1,2-diol forming) (EC 1.1.1.77), no gene assigned.
- 2-Methylcitrate → Cis-2-Methylaconitate + H2O in the cytosol. 2-methylcitrate dehydratase (EC 4.2.1.79), no gene assigned.
- Cis-2-Methylaconitate + H2O ⇌ Methylisocitrate in the cytosol. 2-methylisocitrate dehydratase (EC 4.2.1.99), encoded by WP_011468371.1 or WP_011468469.1.
- D-Mannonate → 2-Dehydro-3-deoxy-D-gluconate + H2O in the cytosol. D-mannonate hydrolyase (EC 4.2.1.8), encoded by WP_011468369.1.
- Trehalose ⇌ Maltose in the cytosol. Maltose trehalose isomerase (EC 5.4.99.16), encoded by WP_011467074.1.
- Maltose + Maltotriose → D-Glucose + Maltotetraose in the cytosol. Amylomaltase (maltotriose) (EC 2.4.1.25), encoded by WP_011467468.1.
- Maltose + Maltotetraose → D-Glucose + Maltopentaose in the cytosol. Amylomaltase (maltotetraose) (EC 2.4.1.25), encoded by WP_011467468.1.
- Maltose + Maltopentaose → D-Glucose + Maltohexaose in the cytosol. Amylomaltase (maltopentaose) (EC 2.4.1.25), encoded by WP_011467468.1.
- Maltose + Maltohexaose → D-Glucose + Maltoheptaose in the cytosol. Amylomaltase (maltohexaose) (EC 2.4.1.25), encoded by WP_011467468.1.
- H2O + Maltoheptaose → D-Glucose + Maltohexaose in the cytosol. Maltodextrin glucosidase (maltoheptaose) (EC 3.2.1.20), encoded by WP_011467086.1 or WP_011468977.1.
- H2O + Maltohexaose → D-Glucose + Maltopentaose in the cytosol. Maltodextrin glucosidase (maltohexaose) (EC 3.2.1.20), encoded by WP_011467086.1 or WP_011468977.1.
- H2O + Maltopentaose → D-Glucose + Maltotetraose in the cytosol. Maltodextrin glucosidase (maltopentaose) (EC 3.2.1.74), encoded by WP_011467086.1 or WP_011468977.1.
- H2O + Maltotetraose → D-Glucose + Maltotriose in the cytosol. Maltodextrin glucosidase (maltotetraose), encoded by WP_011467086.1 or WP_011468977.1.
- H2O + Maltotriose → D-Glucose + Maltose in the cytosol. Maltodextrin glucosidase (maltotriose) (EC 3.2.1.20), encoded by WP_011467086.1 or WP_011468977.1.
- 2-Phosphoglycolate + H2O → Glycolate + Phosphate in the cytosol. Phosphoglycolate phosphatase (EC 3.1.3.18), encoded by WP_011468103.1 or WP_011468629.1 or WP_011469820.1.
- H2O + Sucrose → D-Fructose + D-Glucose in the cytosol. Sucrose hydrolyzing enzyme (EC 3.2.1.48), encoded by WP_011467086.1.
- H2O + Trehalose → 2 D-Glucose in the cytosol. Alpha,alpha-trehalase (EC 3.2.1.28), encoded by WP_011467321.1.
- D-Xylose ⇌ D-Xylulose in the cytosol. Xylose isomerase (EC 5.3.1.5), encoded by WP_011468981.1.
- ATP + D-Xylulose → ADP + H+ + D-Xylulose 5-phosphate in the cytosol. Xylulokinase (EC 2.7.1.17), encoded by WP_011467255.1 or WP_011468982.1.
- ATP + L-Xylulose → ADP + H+ + L-Xylulose 5-phosphate in the cytosol. L-xylulokinase (EC 2.7.1.53), encoded by WP_011467255.1.
- L-Xylulose 5-phosphate → L-Ribulose 5-phosphate in the cytosol. L-xylulose 5-phosphate 3-epimerase (EC 5.1.3.22), encoded by WP_011467256.1.

Genes: WP_011467431.1, WP_011469647.1, WP_011467058.1, WP_011466494.1, WP_011469513.1, WP_011466540.1, WP_011469362.1, WP_011467138.1, WP_011467437.1, WP_011467468.1, WP_011467738.1, WP_011467257.1, WP_011467105.1, WP_011467153.1, WP_011467594.1, WP_011467841.1, WP_011468702.1, WP_011469450.1, WP_011469518.1, WP_011469787.1, WP_011470275.1, WP_041325904.1, WP_011469751.1, WP_011466691.1, WP_041325672.1, WP_011467579.1, WP_011470262.1, WP_011468977.1, WP_011469124.1, WP_011467962.1, WP_011467387.1, WP_011467422.1, WP_011469116.1, WP_011469339.1, WP_011468769.1, WP_011466733.1, WP_011467659.1, WP_011468974.1, WP_011469122.1, WP_011467423.1, WP_011468371.1, WP_011468469.1, WP_011467086.1, WP_011468369.1, WP_011467074.1, WP_011467417.1, WP_011468103.1, WP_011468629.1, WP_011469820.1, WP_011467253.1, WP_011467483.1, WP_011467736.1, WP_011469838.1, WP_011470146.1, WP_011467255.1, WP_011467256.1, WP_011467321.1, WP_011467217.1, WP_011467580.1, WP_011468981.1, WP_011468982.1